Nucleotide Salvage Pathway in Saccharicrinis fermentans DSM 9555 JCM 21142
Subsystem of EMBL GEMs Saccharicrinis fermentans DSM 9555 JCM 21142, a genome-scale metabolic model of Saccharicrinis fermentans DSM 9555 JCM 21142. It holds 89 reactions and 46 genes.
The model file names no subsystems; reactions are grouped by the subsystem or pathway that their identifiers have in BiGG, VMH, KEGG or MetaCyc, so a group may be only a fragment of its pathway.

reaction | equation | compartment | EC | gene rule | PMID
ADK1: Adenylate kinase | AMP + ATP <=> 2 ADP | cytosol | 2.7.4.3 | WP_027472767.1 | -
ADK3: Adentylate kinase (GTP) | AMP + GTP <=> ADP + GDP | cytosol | 2.7.4.4 | WP_027472767.1 or WP_044213827.1 | -
ADNCYC: Adenylate cyclase | ATP => CAMP + Diphosphate | cytosol | 4.6.1.1 | WP_027472860.1 or WP_027473227.1 | -
PDE1: 3',5'-cyclic-nucleotide phosphodiesterase | CAMP + H2O => AMP + H+ | cytosol | 3.1.4.53 | WP_027472941.1 | -
AMPN: AMP nucleosidase | AMP + H2O => Adenine + Alpha-D-Ribose 5-phosphate | cytosol | 3.2.2.4 | WP_027473647.1 | -
ADD: Adenine deaminase | Adenine + H+ + H2O => Hypoxanthine + Ammonium | cytosol | 3.5.4.2 | WP_027472982.1 | -
HXPRT: Hypoxanthine phosphoribosyltransferase (Hypoxanthine) | Hypoxanthine + 5-Phospho-alpha-D-ribose 1-diphosphate => IMP + Diphosphate | cytosol | 2.4.2.8 | WP_027472768.1 | -
NTD11: 5'-nucleotidase (IMP) | H2O + IMP => Inosine + Phosphate | cytosol | 3.1.3.5 | WP_027471913.1 or WP_052343208.1 | -
PUNP5: Purine-nucleoside phosphorylase (Inosine) | Inosine + Phosphate <=> Hypoxanthine + Alpha-D-Ribose 1-phosphate | cytosol | 2.4.2.15 | WP_027470699.1 or WP_027473310.1 | -
PUNP6: Purine-nucleoside phosphorylase (Deoxyinosine) | Deoxyinosine + Phosphate <=> 2-Deoxy-D-ribose 1-phosphate + Hypoxanthine | cytosol | 2.4.2.4 | WP_027470699.1 or WP_027473310.1 | -
DURIPP: Deoxyuridine phosphorylase | Deoxyuridine + Phosphate <=> 2-Deoxy-D-ribose 1-phosphate + Uracil | cytosol | 2.4.2.4 | WP_027470699.1 or WP_027473310.1 | -
PUNP2: Purine-nucleoside phosphorylase (Deoxyadenosine) | Deoxyadenosine + Phosphate <=> 2-Deoxy-D-ribose 1-phosphate + Adenine | cytosol | 2.4.2.1 | WP_027470699.1 or WP_027473310.1 | -
PUNP4: Purine-nucleoside phosphorylase (Deoxyguanosine) | Deoxyguanosine + Phosphate <=> 2-Deoxy-D-ribose 1-phosphate + Guanine | cytosol | 2.4.2.4 | WP_027470699.1 or WP_027473310.1 | -
TMDPP: Thymidine phosphorylase | Phosphate + Thymidine <=> 2-Deoxy-D-ribose 1-phosphate + Thymine | cytosol | 2.4.2.4 | - | -
GUAD: Guanine deaminase | Guanine + H+ + H2O => Ammonium + Xanthine | cytosol | 3.5.4.3 | WP_027473239.1 | -
PUNP7: Purine-nucleoside phosphorylase (Xanthosine) | Phosphate + Xanthosine <=> Alpha-D-Ribose 1-phosphate + Xanthine | cytosol | 2.4.2.1 | WP_027470699.1 or WP_027473310.1 | -
PUNP1: Purine-nucleoside phosphorylase (Adenosine) | Adenosine + Phosphate <=> Adenine + Alpha-D-Ribose 1-phosphate | cytosol | 2.4.2.1 | WP_027470699.1 or WP_027473310.1 | -
PUNP3: Purine-nucleoside phosphorylase (Guanosine) | Guanosine + Phosphate <=> Guanine + Alpha-D-Ribose 1-phosphate | cytosol | 2.4.2.15 | WP_027470699.1 or WP_027473310.1 | -
GUAPRT: Guanine phosphoribosyltransferase | Guanine + 5-Phospho-alpha-D-ribose 1-diphosphate => GMP + Diphosphate | cytosol | 2.4.2.8 | WP_027472768.1 | -
GK1: Guanylate kinase (GMP:ATP) | ATP + GMP <=> ADP + GDP | cytosol | 2.7.4.8 | WP_044213827.1 | -
NTD9: 5'-nucleotidase (GMP) | GMP + H2O => Guanosine + Phosphate | cytosol | 3.1.3.5 | WP_027471913.1 or WP_027472343.1 or WP_052343208.1 | -
UPPRT: Uracil phosphoribosyltransferase | 5-Phospho-alpha-D-ribose 1-diphosphate + Uracil => Diphosphate + UMP | cytosol | 2.4.2.9 | WP_027473306.1 | -
NTD2: 5'-nucleotidase (UMP) | H2O + UMP => Phosphate + Uridine | cytosol | 3.1.3.5 | WP_027471913.1 or WP_027472294.1 or WP_027472343.1 or WP_052343208.1 | -
URIK1: Uridine kinase  ATPUridine | ATP + Uridine => ADP + H+ + UMP | cytosol | 2.7.1.48 | WP_027472272.1 or WP_027473001.1 | -
UMPK: UMP kinase | ATP + UMP <=> ADP + UDP | cytosol | 2.7.4.4 | WP_027472573.1 or WP_044214372.1 | -
URIK2: Uridine kinase (GTP:Uridine) | GTP + Uridine => GDP + H+ + UMP | cytosol | 2.7.1.48 | WP_027472272.1 or WP_027473001.1 | -
AP4AS: Ap4A synthetase | 2 ATP + H+ => P1,P4-Bis(5'-adenosyl) tetraphosphate + Diphosphate | cytosol | 2.7.7 | WP_027472894.1 | -
AP4AH: Ap4A hydrolase | P1,P4-Bis(5'-adenosyl) tetraphosphate + H2O => 2 ADP + 2 H+ | cytosol | 3.6.1.41 | WP_027472600.1 | -
ATPHs: ATP amine hydrolysis (spontaneous) | ATP + H+ + H2O => ITP + Ammonium | cytosol | 3.5.4.18 | none (spontaneous) | -
ADK4: Adentylate kinase (ITP) | AMP + ITP <=> ADP + IDP | cytosol | - | WP_027472767.1 | -
NTP10: Nucleoside-triphosphatase (ITP) | H2O + ITP => H+ + IDP + Phosphate | cytosol | 3.6.1.5 | WP_027473445.1 | -
NTPP9: Nucleoside triphosphate pyrophosphorylase (itp) | H2O + ITP => H+ + IMP + Diphosphate | cytosol | 3.6.1.8 | WP_027471119.1 or WP_027472861.1 | -
CSND: Cytosine deaminase | Cytosine + H+ + H2O => Ammonium + Uracil | cytosol | 3.5.4.1 | WP_027472481.1 | -
CYTK1: Cytidylate kinase (CMP) | ATP + CMP <=> ADP + CDP | cytosol | 2.7.4.25 | WP_027472573.1 | -
NDPK3: Nucleoside-diphosphate kinase (ATP:CDP) | ATP + CDP <=> ADP + CTP | cytosol | 2.7.4.6 | WP_027470653.1 | -
NTP5: Nucleoside-triphosphatase (CTP) | CTP + H2O => CDP + H+ + Phosphate | cytosol | 3.6.1.5 | WP_027472861.1 or WP_027473445.1 | -
RNDR3: Ribonucleoside-diphosphate reductase (CDP) | CDP + Reduced thioredoxin => DCDP + H2O + Oxidized thioredoxin | cytosol | 1.17.4.1 | WP_027472731.1 or WP_027473439.1 | -
CYTK2: Cytidylate kinase (dCMP) | ATP + DCMP <=> ADP + DCDP | cytosol | 2.7.4.25 | WP_027472573.1 | -
NDPK7: Nucleoside-diphosphate kinase (ATP:dCDP) | ATP + DCDP <=> ADP + DCTP | cytosol | 2.7.4.6 | WP_027470653.1 | -
DCTPD: DCTP deaminase | DCTP + H+ + H2O => DUTP + Ammonium | cytosol | 3.5.4.13 | WP_044213750.1 | -
DUTPDP: DUTP diphosphatase | DUTP + H2O => DUMP + H+ + Diphosphate | cytosol | 3.6.1.23 | WP_027471119.1 or WP_027472975.1 | -
NTD1: 5'-nucleotidase (dUMP) | DUMP + H2O => Deoxyuridine + Phosphate | cytosol | 3.1.3.89 | WP_027471913.1 or WP_027472294.1 or WP_027472343.1 | -
DURIK1: Deoxyuridine kinase (ATP:Deoxyuridine) | ATP + Deoxyuridine => ADP + DUMP + H+ | cytosol | 2.7.1.21 | WP_027472291.1 | -
TMDS: Thymidylate synthase | DUMP + 5,10-Methylenetetrahydrofolate => 7,8-Dihydrofolate + DTMP | cytosol | 2.1.1.45 | WP_027472820.1 | -
DTMPK: DTMP kinase | ATP + DTMP <=> ADP + DTDP | cytosol | 2.7.4.9 | WP_027470606.1 | -
NDPK4: Nucleoside-diphosphate kinase (ATP:dTDP) | ATP + DTDP <=> ADP + DTTP | cytosol | 2.7.4.6 | WP_027470653.1 | -
NTPP7: Nucleoside triphosphate pyrophosphorylase (dttp) | DTTP + H2O => DTMP + H+ + Diphosphate | cytosol | 3.6.1.19 | WP_027471119.1 | -
NTD5: 5'-nucleotidase (dTMP) | DTMP + H2O => Phosphate + Thymidine | cytosol | 3.1.3.89 | WP_027471913.1 or WP_027472294.1 or WP_027472343.1 | -
TMDK1: Thymidine kinase (ATP:thymidine) | ATP + Thymidine => ADP + DTMP + H+ | cytosol | 2.7.1.21 | WP_027472291.1 | -
URIDK2r: Uridylate kinase (dUMP) | ATP + DUMP <=> ADP + DUDP | cytosol | 2.7.4.9 | WP_027472573.1 or WP_044214372.1 | -
NDPK6: Nucleoside-diphosphate kinase (ATP:dUDP) | ATP + DUDP <=> ADP + DUTP | cytosol | 2.7.4.6 | WP_027470653.1 | -
NTPP3: Nucleoside triphosphate pyrophosphorylase (dctp) | DCTP + H2O => DCMP + H+ + Diphosphate | cytosol | 3.6.1.65 | WP_027471119.1 | -
NTD3: 5'-nucleotidase (dCMP) | DCMP + H2O => Deoxycytidine + Phosphate | cytosol | 3.1.3.89 | WP_027471913.1 or WP_027472343.1 | -
DCYTD: Deoxycytidine deaminase | Deoxycytidine + H+ + H2O => Deoxyuridine + Ammonium | cytosol | 3.5.4.5 | WP_027470292.1 | -
NTPP4: Nucleoside triphosphate pyrophosphorylase (ctp) | CTP + H2O => CMP + H+ + Diphosphate | cytosol | 3.6.1.8 | WP_027471119.1 | -
RNTR3c: Ribonucleoside-triphosphate reductase (CTP) (flavodoxin) | CTP + Flavodoxin (reduced) - obsolete => DCTP + H2O + Flavodoxin (oxidized) - obsolete | cytosol | - | - | -
DGUNC: Diguanylate cyclase | 2 GTP => 2 Diphosphate + Cyclic diguanosine monophosphate | cytosol | - | WP_027470491.1 or WP_027472298.1 or WP_027472525.1 or WP_027472721.1 or WP_027473411.1 or WP_044262631.1 or WP_081736084.1 | -
GTPHs: GTP amine hydrolysis (spontaneous) | GTP + H+ + H2O => Ammonium + XTP | cytosol | - | none (spontaneous) | -
NTPP11: Nucleoside triphosphate pyrophosphorylase (xtp) | H2O + XTP => H+ + Diphosphate + Xanthosine 5'-phosphate | cytosol | 3.6.1.66 | WP_027472861.1 | -
NTD10: 5'-nucleotidase (XMP) | H2O + Xanthosine 5'-phosphate => Phosphate + Xanthosine | cytosol | 3.1.3.5 | WP_027471913.1 or WP_027472343.1 or WP_052343208.1 | -
LDGUNPD: Linear diguanylate phosphodiesterase | H2O + 5-Phosphoguanylyl(3->5)guanosine => 2 GMP + H+ | cytosol | - | - | -
NDPK1: Nucleoside-diphosphate kinase (ATP:GDP) | ATP + GDP <=> ADP + GTP | cytosol | 2.7.4.6 | WP_027470653.1 | -
NDPK2: Nucleoside-diphosphate kinase (ATP:UDP) | ATP + UDP <=> ADP + UTP | cytosol | 2.7.4.6 | WP_027470653.1 | -
NTPP8: Nucleoside triphosphate pyrophosphorylase (utp) | H2O + UTP => H+ + Diphosphate + UMP | cytosol | 3.6.1.8 | WP_027471119.1 | -
NNATr: Nicotinate-nucleotide adenylyltransferase | ATP + H+ + Nicotinate D-ribonucleotide <=> Deamino-NAD+ + Diphosphate | cytosol | 2.7.7.18 | WP_027471696.1 | -
NTD4: 5'-nucleotidase (CMP) | CMP + H2O => Cytidine + Phosphate | cytosol | 3.1.3.91 | WP_027471913.1 or WP_027472343.1 or WP_052343208.1 | -
CYTD: Cytidine deaminase | Cytidine + H+ + H2O => Ammonium + Uridine | cytosol | 3.5.4.5 | WP_027470292.1 | -
CYTDK1: ATP:cytidine 5'-phosphotransferase | ATP + Cytidine => ADP + CMP + H+ | cytosol | 2.7.1.48 | WP_027473001.1 | -
CYTDK2: Cytidine kinase (GTP) | Cytidine + GTP => CMP + GDP + H+ | cytosol | 2.7.1.48 | WP_027472272.1 or WP_027473001.1 | -
NTD7: 5'-nucleotidase (AMP) | AMP + H2O => Adenosine + Phosphate | cytosol | 3.1.3.5 | WP_027471913.1 or WP_027472343.1 or WP_052343208.1 | -
ADNK1: Adenosine kinase | Adenosine + ATP => ADP + AMP + H+ | cytosol | 2.7.1.74 | WP_027472767.1 or WP_027473128.1 | -
NTP3: Nucleoside-triphosphatase (GTP) | GTP + H2O => GDP + H+ + Phosphate | cytosol | 3.6.5.6 | WP_027472861.1 or WP_027473445.1 | -
NTPP2: Nucleoside triphosphate pyrophosphorylase (gtp) | GTP + H2O => GMP + H+ + Diphosphate | cytosol | 3.6.1.8 | WP_027471119.1 | -
NTPP6: Nucleoside triphosphate pyrophosphorylase (atp) | ATP + H2O => AMP + H+ + Diphosphate | cytosol | 3.6.1.8 | WP_027471119.1 | -
RNDR1: Ribonucleoside-diphosphate reductase (ADP) | ADP + Reduced thioredoxin => DADP + H2O + Oxidized thioredoxin | cytosol | 1.17.4.1 | WP_027472731.1 or WP_027473439.1 | -
DADK: Deoxyadenylate kinase | ATP + DAMP <=> ADP + DADP | cytosol | 2.7.4.3 | WP_027472767.1 or WP_044213696.1 | -
NDPK8: Nucleoside-diphosphate kinase (ATP:dADP) | ATP + DADP <=> ADP + DATP | cytosol | 2.7.4.6 | WP_027470653.1 | -
DATPHs: DATP amine hydrolysis (spontaneous) | DATP + H+ + H2O => DITP + Ammonium | cytosol | - | none (spontaneous) | -
NTPP10: Nucleoside triphosphate pyrophosphorylase (ditp) | DITP + H2O => DIMP + H+ + Diphosphate | cytosol | 3.6.1.66 | WP_027471119.1 or WP_027472861.1 | -
NTD12: 5'-nucleotidase (dIMP) | DIMP + H2O => Deoxyinosine + Phosphate | cytosol | - | - | -
NTPP5: Nucleoside triphosphate pyrophosphorylase (datp) | DATP + H2O => DAMP + H+ + Diphosphate | cytosol | 3.6.1.19 | WP_027471119.1 | -
NTD6: 5'-nucleotidase (dAMP) | DAMP + H2O => Deoxyadenosine + Phosphate | cytosol | 3.1.3.89 | WP_027471913.1 or WP_027472343.1 | -
RNDR2: Ribonucleoside-diphosphate reductase (GDP) | GDP + Reduced thioredoxin => DGDP + H2O + Oxidized thioredoxin | cytosol | 1.17.4.1 | WP_027472731.1 or WP_027473439.1 | -
DGK1: Deoxyguanylate kinase (dGMP:ATP) | ATP + DGMP <=> ADP + DGDP | cytosol | 2.7.4.8 | WP_044213827.1 | -
NDPK5: Nucleoside-diphosphate kinase (ATP:dGDP) | ATP + DGDP <=> ADP + DGTP | cytosol | 2.7.4.6 | WP_027470653.1 | -
NTPP1: Nucleoside triphosphate pyrophosphorylase (dgtp) | DGTP + H2O => DGMP + H+ + Diphosphate | cytosol | 3.6.1.19 | WP_027471119.1 | -
NTD8: 5'-nucleotidase (dGMP) | DGMP + H2O => Deoxyguanosine + Phosphate | cytosol | 3.1.3.89 | WP_027471913.1 or WP_027472343.1 | -
NTPTP1: Nucleoside triphosphate tripolyhydrolase | DGTP + H2O => Deoxyguanosine + Inorganic triphosphate | cytosol | 3.1.5.1 | WP_027473059.1 | -
RNDR4: Ribonucleoside-diphosphate reductase (UDP) | Reduced thioredoxin + UDP => DUDP + H2O + Oxidized thioredoxin | cytosol | 1.17.4.1 | WP_027472731.1 or WP_027473439.1 | -